Organism: Algibacter luteus. Proteins placed by automatic annotation (unreviewed entries).

Sub-pathway: GMP from XMP (L-Gln route)
Step 1 of 1: GMP synthase (glutamine-hydrolyzing) (EC 6.3.5.2). Genes: guaA (SAMN05216261_2784, A0A1M6GIJ5)
  XMP + L-glutamine + ATP + H2O = GMP + L-glutamate + AMP + diphosphate + 2 H(+) [RHEA:11680]

Pathway: GMP biosynthesis (purine metabolism) in Algibacter luteus.
